Organism: Saccharopolyspora dendranthemae. Proteins placed by automatic annotation (unreviewed entries).

Sub-pathway: iminoaspartate from L-aspartate (oxidase route)
Step 1 of 1: L-aspartate oxidase (EC 1.4.3.16). Genes: FHU35_111373 (A0A561VAV0)
  L-aspartate + O2 = iminosuccinate + H2O2 [RHEA:25876]

Sub-pathway: nicotinate D-ribonucleotide from nicotinate
Step 1 of 1: nicotinate phosphoribosyltransferase (EC 6.3.4.21). Genes: FHU35_15287 (A0A561U247)
  5-phospho-alpha-D-ribose 1-diphosphate + nicotinate + ATP + H2O = nicotinate beta-D-ribonucleotide + ADP + phosphate + diphosphate [RHEA:36163]

Sub-pathway: quinolinate from L-kynurenine
Step 2 of 3: kynureninase (EC 3.7.1.3). Genes: kynU (FHU35_16277, A0A561U0Y3)
  3-hydroxy-L-kynurenine + H2O = 3-hydroxyanthranilate + L-alanine + H(+) [RHEA:25143]
  L-kynurenine + H2O = anthranilate + L-alanine + H(+) [RHEA:16813]

Sub-pathway: nicotinate D-ribonucleotide from quinolinate
Step 1 of 1: nicotinate-nucleotide diphosphorylase (carboxylating) (EC 2.4.2.19). Genes: FHU35_111372 (A0A561VAX6)
  nicotinate beta-D-ribonucleotide + CO2 + diphosphate = quinolinate + 5-phospho-alpha-D-ribose 1-diphosphate + 2 H(+) [RHEA:12733]

Sub-pathway: deamido-NAD(+) from nicotinate D-ribonucleotide
Step 1 of 1: nicotinate-nucleotide adenylyltransferase (EC 2.7.7.18). Genes: nadD (FHU35_15550, A0A561U2U8)
  nicotinate beta-D-ribonucleotide + ATP + H(+) = deamido-NAD(+) + diphosphate [RHEA:22860]

Sub-pathway: NAD(+) from deamido-NAD(+) (L-Gln route)
Step 1 of 1: NAD(+) synthase (glutamine-hydrolyzing) (EC 6.3.5.1). Genes: nadE (FHU35_14513, A0A561U4F8)
  deamido-NAD(+) + L-glutamine + ATP + H2O = L-glutamate + AMP + diphosphate + NAD(+) + H(+) [RHEA:24384]

Not placed at a step:
Other members. Genes: FHU35_111374 (A0A561VAV1)

Pathway: NAD(+) biosynthesis (cofactor biosynthesis) in Saccharopolyspora dendranthemae.
